Arginine and proline metabolism - Niastella koreensis
KEGG pathway nko00330
Organism: Niastella koreensis (Prokaryotes > Bacteria > Bacteroidota > Niastella)
Genes are placed on KEGG's reference pathway by orthology. The organism may not use every step.
Class: Metabolism > Amino acid metabolism

[Proline metabolism (module M00972, complete in this genome)]
1) L-Ornithine <=> L-Glutamate 5-semialdehyde. L-Ornithine + 2-Oxoglutarate <=> L-Glutamate 5-semialdehyde + L-Glutamate (R00667, EC 2.6.1.13). Catalysed by ornithine--oxo-acid transaminase: Niako_4143.
2) L-Glutamate 5-semialdehyde <=> (S)-1-Pyrroline-5-carboxylate. L-Glutamate 5-semialdehyde <=> (S)-1-Pyrroline-5-carboxylate + H2O (R03314). Non-enzymatic.
3) (S)-1-Pyrroline-5-carboxylate <=> L-Proline. L-Proline + NAD+ <=> (S)-1-Pyrroline-5-carboxylate + NADH + H+ (R01248, EC 1.5.1.2). Catalysed by pyrroline-5-carboxylate reductase: Niako_4711. Alternatively: L-Proline + NADP+ <=> (S)-1-Pyrroline-5-carboxylate + NADPH + H+ (R01251, EC 1.5.1.2). Catalysed by pyrroline-5-carboxylate reductase: Niako_4711.
4) L-Proline => (S)-1-Pyrroline-5-carboxylate. L-Proline + Quinone <=> (S)-1-Pyrroline-5-carboxylate + Hydroquinone (R01253, EC 1.5.5.2). Catalysed by proline dehydrogenase: Niako_4653.

[Proline biosynthesis, glutamate => proline (module M00015, complete in this genome)]
1) L-Glutamate => L-Glutamyl 5-phosphate. ATP + L-Glutamate <=> ADP + L-Glutamyl 5-phosphate (R00239, EC 2.7.2.11). Catalysed by glutamate 5-kinase: Niako_7296.
2) L-Glutamyl 5-phosphate => L-Glutamate 5-semialdehyde. L-Glutamate 5-semialdehyde + Orthophosphate + NADP+ <=> L-Glutamyl 5-phosphate + NADPH + H+ (R03313, EC 1.2.1.41). Catalysed by glutamate-5-semialdehyde dehydrogenase: Niako_7297.
3) L-Glutamate 5-semialdehyde <=> (S)-1-Pyrroline-5-carboxylate. L-Glutamate 5-semialdehyde <=> (S)-1-Pyrroline-5-carboxylate + H2O (R03314). Non-enzymatic.
4) (S)-1-Pyrroline-5-carboxylate <=> L-Proline. Reaction R01251 (Niako_4711), as in step 3 of module M00972.

[Polyamine biosynthesis, arginine => agmatine => putrescine => spermidine (module M00133, partly present)]
1) L-Arginine => Agmatine. L-Arginine <=> Agmatine + CO2 (R00566, EC 4.1.1.19). Catalysed by arginine decarboxylase: Niako_2180.
2) Agmatine => Putrescine. Agmatine + H2O <=> Putrescine + Urea (R01157, EC 3.5.3.11). Catalysed by agmatinase: Niako_1518.
3) New starting compound: S-Adenosyl-L-methionine => S-Adenosylmethioninamine. Reaction R00178. No gene is listed for this step.
4) S-Adenosylmethioninamine + Putrescine => Spermidine. Reaction R01920. No gene is listed for this step.

[Further reactions]
N4-Acetylaminobutanal => 4-Acetamidobutanoate. N4-Acetylaminobutanal + NAD+ + H2O <=> 4-Acetamidobutanoate + NADH + H+ (R05050, EC 1.2.1.3). Catalysed by aldehyde dehydrogenase (NAD+): Niako_6612.
L-Glutamate 5-semialdehyde => L-Glutamate. L-Glutamate 5-semialdehyde + NADP+ + H2O <=> L-Glutamate + NADPH + H+ (R13148, EC 1.2.1.88). Catalysed by 1-pyrroline-5-carboxylate dehydrogenase: Niako_1165.
L-Arginine => L-Ornithine. L-Arginine + H2O <=> L-Ornithine + Urea (R00551, EC 3.5.3.1). Catalysed by arginase: Niako_2844.
Agmatine => N-Carbamoylputrescine. Agmatine + H2O <=> N-Carbamoylputrescine + Ammonia (R01416, EC 3.5.3.12). Catalysed by agmatine deiminase: Niako_4381.
N-Carbamoylputrescine => Putrescine. N-Carbamoylputrescine + H2O <=> Putrescine + CO2 + Ammonia (R01152, EC 3.5.1.53). Catalysed by N-carbamoylputrescine amidase: Niako_4382.
4-Aminobutyraldehyde => 4-Aminobutanoate. 4-Aminobutyraldehyde + NADP+ + H2O <=> 4-Aminobutanoate + NADPH + H+ (R01986, EC 1.2.1.3). Catalysed by aldehyde dehydrogenase (NAD+): Niako_6612.
4-Aminobutyraldehyde => 4-Aminobutanoate. 4-Aminobutyraldehyde + NAD+ + H2O <=> 4-Aminobutanoate + NADH + H+ (R02549, EC 1.2.1.3). Catalysed by aldehyde dehydrogenase (NAD+): Niako_6612.
L-Glutamate 5-semialdehyde => L-Glutamate. L-Glutamate 5-semialdehyde + NAD+ + H2O <=> L-Glutamate + NADH + H+ (R00245, EC 1.2.1.88). Catalysed by 1-pyrroline-5-carboxylate dehydrogenase: Niako_1165.
(S)-1-Pyrroline-5-carboxylate => L-Glutamate. (S)-1-Pyrroline-5-carboxylate + NAD+ + 2 H2O <=> L-Glutamate + NADH + H+ (R00707, EC 1.2.1.88). Catalysed by 1-pyrroline-5-carboxylate dehydrogenase: Niako_1165.
L-1-Pyrroline-3-hydroxy-5-carboxylate => Hydroxyproline. Hydroxyproline + NAD+ <=> L-1-Pyrroline-3-hydroxy-5-carboxylate + NADH + H+ (R03291, EC 1.5.1.2). Catalysed by pyrroline-5-carboxylate reductase: Niako_4711.
L-1-Pyrroline-3-hydroxy-5-carboxylate => Hydroxyproline. Hydroxyproline + NADP+ <=> L-1-Pyrroline-3-hydroxy-5-carboxylate + NADPH + H+ (R03293, EC 1.5.1.2). Catalysed by pyrroline-5-carboxylate reductase: Niako_4711.
L-4-Hydroxyglutamate semialdehyde => L-erythro-4-Hydroxyglutamate. L-erythro-4-Hydroxyglutamate + NADH + H+ <=> L-4-Hydroxyglutamate semialdehyde + NAD+ + H2O (R05051, EC 1.2.1.88). Catalysed by 1-pyrroline-5-carboxylate dehydrogenase: Niako_1165.
L-erythro-4-Hydroxyglutamate => (4R)-4-Hydroxy-2-oxoglutarate. L-erythro-4-Hydroxyglutamate + 2-Oxoglutarate <=> (4R)-4-Hydroxy-2-oxoglutarate + L-Glutamate (R05052, EC 2.6.1.1). Catalysed by aspartate aminotransferase: Niako_0287, Niako_1001, Niako_6088.
L-1-Pyrroline-3-hydroxy-5-carboxylate => L-erythro-4-Hydroxyglutamate. L-1-Pyrroline-3-hydroxy-5-carboxylate + NAD+ + 2 H2O <=> L-erythro-4-Hydroxyglutamate + NADH + H+ (R04444, EC 1.2.1.88). Catalysed by 1-pyrroline-5-carboxylate dehydrogenase: Niako_1165.
L-1-Pyrroline-3-hydroxy-5-carboxylate => L-erythro-4-Hydroxyglutamate. L-1-Pyrroline-3-hydroxy-5-carboxylate + NADP+ + 2 H2O <=> L-erythro-4-Hydroxyglutamate + NADPH + H+ (R04445, EC 1.2.1.88). Catalysed by 1-pyrroline-5-carboxylate dehydrogenase: Niako_1165.
Peptide => L-Proline. Peptide + H2O <=> L-Proline + Peptide (R00135, EC 3.4.11.5). Catalysed by proline iminopeptidase: Niako_4055.

[Modules complete in this genome]
Proline biosynthesis, glutamate => proline (M00015)
Proline degradation, proline => glutamate (M00970)
Proline metabolism (M00972)
